Regulation of mRNA stability by proteins that bind AU-rich elements

Organism: Gallus gallus
Source: Reactome R-GGA-450531; GO: regulation of mRNA stability (GO:0043488)

Inferred computationally, by protein orthology, from the curated human pathway; names of forms and residue numbers follow that pathway's proteins.

Parent pathway: Metabolism of RNA
Child pathways:
- AUF1 (hnRNP D0) binds and destabilizes mRNA
- Butyrate Response Factor 1 (BRF1) binds and destabilizes mRNA
- HuR (ELAVL1) binds and stabilizes mRNA

Evidence (PubMed): 16391004, 12440953, 12704645, 15460540

Participating genes (sub-pathways included) (50): ADRM1, AKT1, DCP1A, DCP2, DIS3, EIF4G1, ELAVL1, EXOSC1, EXOSC2, EXOSC3, EXOSC5, EXOSC6, EXOSC7, EXOSC8, EXOSC9, HNRNPD, HSPA8, HSPB1, MAPKAPK2, PABPC1, PRKCD, PSMA1, PSMA2, PSMA5, PSMA6, PSMA7, PSMB1, PSMB4, PSMC1, PSMC3, PSMC5, PSMC6, PSMD1, PSMD11, PSMD12, PSMD13, PSMD14, PSMD2, PSMD3, PSMD6, PSMD7, PSMD8, RCJMB04_2j13, RCJMB04_6b22, RPS27A, UBA52, XRN1, YWHAB, Zfp36l1, cpsmb7